Tyrosine, Tryptophan, and Phenylalanine Metabolism in Devosia lucknowensis L15
Subsystem of EMBL GEMs Devosia lucknowensis L15, a genome-scale metabolic model of Devosia lucknowensis L15. It holds 20 reactions and 26 genes.
The model file names no subsystems; reactions are grouped by the subsystem or pathway that their identifiers have in BiGG, VMH, KEGG or MetaCyc, so a group may be only a fragment of its pathway.

1. 3-deoxy-D-arabino-heptulosonate 7-phosphate synthetase, EC 2.5.1.54
   D-Erythrose 4-phosphate + H2O + Phosphoenolpyruvate -> 2-Dehydro-3-deoxy-D-arabino-heptonate 7-phosphate + Phosphate  (cytosol)
   Genes: WP_086468970.1 or WP_086470214.1

2. 3-dehydroquinate synthase, EC 4.2.3.4
   2-Dehydro-3-deoxy-D-arabino-heptonate 7-phosphate -> 3-Dehydroquinate + Phosphate  (cytosol)
   Genes: WP_086471906.1

3. 3-dehydroquinate dehydratase, irreversible, EC 4.2.1.10
   3-Dehydroquinate -> 3-Dehydroshikimate + H2O  (cytosol)
   Genes: WP_086469411.1 or WP_086470829.1

4. Shikimate dehydrogenase, EC 1.1.1.282
   3-Dehydroshikimate + H+ + NADPH <-> NADP+ + Shikimate  (cytosol)
   Genes: WP_086470823.1 or WP_086471609.1

5. Shikimate kinase, EC 2.7.1.71
   ATP + Shikimate -> ADP + H+ + Shikimate 5-phosphate  (cytosol)
   Genes: WP_086471905.1

6. 3-phosphoshikimate 1-carboxyvinyltransferase, EC 2.5.1.19
   Phosphoenolpyruvate + Shikimate 5-phosphate <-> 5-O-(1-Carboxyvinyl)-3-phosphoshikimate + Phosphate  (cytosol)
   Genes: WP_086470807.1

7. Chorismate synthase, EC 4.2.3.5
   5-O-(1-Carboxyvinyl)-3-phosphoshikimate -> Chorismate + Phosphate  (cytosol)
   Genes: WP_086468802.1

8. Anthranilate synthase, EC 4.1.3.27
   Chorismate + L-Glutamine -> Anthranilate + L-Glutamate + H+ + Pyruvate  (cytosol)
   Genes: WP_086469386.1 or (WP_086469386.1 and WP_086469387.1)

9. Anthranilate phosphoribosyltransferase, EC 2.4.2.18
   Anthranilate + 5-Phospho-alpha-D-ribose 1-diphosphate -> Diphosphate + N-(5-Phospho-D-ribosyl)anthranilate  (cytosol)
   Genes: WP_086469385.1 or WP_086469386.1

10. Phosphoribosylanthranilate isomerase (irreversible), EC 5.3.1.24
   N-(5-Phospho-D-ribosyl)anthranilate -> 1-(2-Carboxyphenylamino)-1-deoxy-D-ribulose 5-phosphate  (cytosol)
   Genes: WP_086470933.1 or WP_086471478.1

11. Indole-3-glycerol-phosphate synthase, EC 4.1.1.48
   1-(2-Carboxyphenylamino)-1-deoxy-D-ribulose 5-phosphate + H+ -> C'-(3-Indolyl)-glycerol 3-phosphate + CO2 + H2O  (cytosol)
   Genes: WP_086469384.1

12. Tryptophan synthase (indoleglycerol phosphate), EC 4.2.1.20
   C'-(3-Indolyl)-glycerol 3-phosphate + L-Serine -> Glyceraldehyde 3-phosphate + H2O + L-Tryptophan  (cytosol)
   Genes: WP_086471476.1 and WP_086471477.1

13. Tryptophan synthase (indoleglycerol phosphate), EC 4.2.1.20
   C'-(3-Indolyl)-glycerol 3-phosphate -> Glyceraldehyde 3-phosphate + Indole  (cytosol)
   Genes: WP_086471476.1

14. Tryptophan synthase (indole), EC 4.2.1.20
   Indole + L-Serine -> H2O + L-Tryptophan  (cytosol)
   Genes: WP_086471477.1

15. Phenylalanine transaminase, EC 2.6.1.9
   2-Oxoglutarate + L-Phenylalanine <-> L-Glutamate + Phenylpyruvate  (cytosol)
   Genes: WP_086468666.1 or WP_086470219.1 or WP_086470892.1 or WP_086471196.1 or WP_086471711.1 or WP_086471868.1

16. Tyrosine transaminase, EC 2.6.1.1, 2.6.1.5, 2.6.1.57
   2-Oxoglutarate + L-Tyrosine <-> 3-(4-Hydroxyphenyl)pyruvate + L-Glutamate  (cytosol)
   Genes: WP_086468666.1 or WP_086470892.1 or WP_086471196.1 or WP_086471711.1 or WP_086471868.1

17. Indolepyruvate ferredoxin oxidoreductase (phenylpyvurate)
   CoA + Phenylpyruvate + Ferredoxin (oxidized form 4:2) <-> CO2 + H+ + Phenylacetyl-CoA + Ferredoxin (reduced form 4:2)  (cytosol)

18. Chorismate mutase, EC 5.4.99.5
   Chorismate -> Prephenate  (cytosol)
   Genes: WP_086468586.1

19. Prephenate dehydrogenase, EC 1.3.1.12
   NAD+ + Prephenate -> 3-(4-Hydroxyphenyl)pyruvate + CO2 + NADH  (cytosol)
   Genes: WP_086471869.1

20. Prephenate dehydratase, EC 4.2.1.91
   H+ + Prephenate -> CO2 + H2O + Phenylpyruvate  (cytosol)
   Genes: WP_086468586.1

Genes: WP_086469385.1, WP_086469386.1, WP_086469387.1, WP_086468586.1, WP_086468802.1, WP_086468970.1, WP_086470214.1, WP_086471906.1, WP_086469411.1, WP_086470829.1, WP_086469384.1, WP_086468666.1, WP_086470219.1, WP_086470892.1, WP_086471196.1, WP_086471711.1, WP_086471868.1, WP_086471869.1, WP_086470933.1, WP_086471478.1, WP_086470807.1, WP_086470823.1, WP_086471609.1, WP_086471905.1, WP_086471476.1, WP_086471477.1